Organism: Mola mola. Proteins placed by automatic annotation (unreviewed entries).

Sub-pathway: (R)-noradrenaline from dopamine
Step 1 of 1: dopamine beta-monooxygenase (EC 1.14.17.1). Genes: ENSMMOG00000021288.1 (A0A3Q3XAS5)
  dopamine + 2 L-ascorbate + O2 = (R)-noradrenaline + 2 monodehydro-L-ascorbate radical + H2O [RHEA:19117]

Pathway: (R)-noradrenaline biosynthesis (catecholamine biosynthesis) in Mola mola.
